A KEGG organism pathway
Organism: Candidatus Sulfurimonas marisnigri (Prokaryotes > Bacteria > Campylobacterota > Sulfurimonas)
Projected from a reference pathway through KEGG orthologs, so not all of it need apply to this organism.

Reactions:
D-Glucose 1-phosphate => dTDP-glucose. dTTP + D-Glucose 1-phosphate <=> Diphosphate + dTDP-glucose (R02328, EC 2.7.7.24). Catalysed by glucose-1-phosphate thymidylyltransferase: rfbA (HUE87_09315).
dTDP-glucose => dTDP-4-oxo-6-deoxy-D-glucose. dTDP-glucose <=> dTDP-4-oxo-6-deoxy-D-glucose + H2O (R06513, EC 4.2.1.46). Catalysed by dTDP-glucose 4,6-dehydratase: rfbB (HUE87_09300).

The pathway described above: Acarbose and validamycin biosynthesis - Candidatus Sulfurimonas marisnigri
KEGG pathway smas00525
Class: Metabolism > Biosynthesis of other secondary metabolites
